LOC_Os02g45450 targets
Oryza sativa Japonica Group, PlantRegMap

Family: ERF
Method: promoter motif matches that lie in conserved elements or pass the FunTFBS conservation filter

Targets with a functional binding site (FunTFBS) (5):
LOC_Os03g40690, LOC_Os04g51340, LOC_Os04g52780, LOC_Os06g05890, LOC_Os12g44260

Targets with a motif in a conserved element (41):
LOC_Os03g63320 LOC_Os01g29350 LOC_Os05g33260 LOC_Os06g35620 LOC_Os10g40730 LOC_Os04g46660 LOC_Os12g13890 LOC_Os10g18340 LOC_Os06g05630 LOC_Os11g07250 LOC_Os07g35840 LOC_Os06g45060 LOC_Os08g13920 LOC_Os07g38540 LOC_Os12g34874 LOC_Os03g53550 LOC_Os08g35130 LOC_Os07g10680 LOC_Os10g37180 LOC_Os05g02390 LOC_Os04g30550 LOC_Os10g41020 LOC_Os06g46438 LOC_Os05g12380 LOC_Os02g10350
LOC_Os02g18860 LOC_Os09g18080 LOC_Os10g07410 LOC_Os06g34120 LOC_Os11g27300 LOC_Os12g13860 LOC_Os06g28970 LOC_Os02g52780 LOC_Os10g17785 LOC_Os06g39912 LOC_Os08g21240 LOC_Os10g17790 LOC_Os07g48950 LOC_Os06g14530 LOC_Os08g21561 LOC_Os07g31810
